# Photosynthesis > photorespiration > glycine decarboxylase complex > lipoamide-containing component H-protein

Organism: Lotus japonicus
Source: MapMan bin assignment (MapMan store resource 543)

Genes assigned to this bin (1):
- lotjagi2g1v0415700

Identifier: 1.3.4.4
Parent bin: Photosynthesis > photorespiration > glycine decarboxylase complex
